Pathway: Sulfur metabolism - Saccharomonospora viridis
KEGG pathway svi00920
Organism: Saccharomonospora viridis (Prokaryotes > Bacteria > Actinomycetota > Saccharomonospora)
The steps and any description are KEGG's general ones. This genome's genes are matched to them by orthology.
Class: Metabolism > Energy metabolism

## Assimilatory sulfate reduction, sulfate => H2S (module M00176, partly present)
1. Sulfate <=> Adenylyl sulfate. ATP + Sulfate <=> Diphosphate + Adenylyl sulfate (R00529, EC 2.7.7.4). Catalysed by sulfate adenylyltransferase subunit 1: Svir_12800; sulfate adenylyltransferase subunit 2: Svir_12810.
2. Adenylyl sulfate => 3'-Phosphoadenylyl sulfate. Reaction R00509. No gene is listed for this step.
3. 3'-Phosphoadenylyl sulfate => Sulfite. Thioredoxin + 3'-Phosphoadenylyl sulfate <=> Thioredoxin disulfide + Sulfite + Adenosine 3',5'-bisphosphate (R02021, EC 1.8.4.8). Catalysed by phosphoadenosine phosphosulfate reductase: Svir_12820.
4. Sulfite <=> Hydrogen sulfide. Hydrogen sulfide + 6 Oxidized ferredoxin + 3 H2O <=> Sulfite + 6 Reduced ferredoxin + 6 H+ (R00859, EC 1.8.7.1). Catalysed by sulfite reductase (ferredoxin): Svir_12830.

## Further reactions
* O-Acetyl-L-serine + Hydrogen sulfide => L-Cysteine. O-Acetyl-L-serine + Hydrogen sulfide <=> L-Cysteine + Acetate (R00897, EC 2.5.1.47). Catalysed by cysteine synthase: Svir_03020.
* O-Succinyl-L-homoserine + Hydrogen sulfide => Succinate + L-Homocysteine. O-Succinyl-L-homoserine + Hydrogen sulfide <=> L-Homocysteine + Succinate (R01288, EC 2.5.1.48). Catalysed by cystathionine gamma-synthase: Svir_31860.
* Thiosulfate => Sulfite. Thiosulfate + Cyanide ion <=> Sulfite + Thiocyanate (R01931, EC 2.8.1.1). Catalysed by thiosulfate/3-mercaptopyruvate sulfurtransferase: Svir_27500, Svir_37710.
* L-Homoserine => O-Succinyl-L-homoserine. Succinyl-CoA + L-Homoserine <=> CoA + O-Succinyl-L-homoserine (R01777, EC 2.3.1.46). Catalysed by homoserine O-acetyltransferase/O-succinyltransferase: Svir_13740.
* Alkanesulfonate => Sulfite. Alkanesulfonate + Reduced FMN + Oxygen <=> Aldehyde + FMN + Sulfite + H2O (R07210, EC 1.14.14.5). Catalysed by FMN reductase: Svir_36310, Svir_26140, Svir_30480.
* Methanesulfonic acid => Sulfite. Methanesulfonic acid + Reduced FMN + Oxygen <=> FMN + Sulfite + H2O + Formaldehyde (R10206, EC 1.14.14.34, 1.14.14.5). Catalysed by FMN reductase: Svir_36310, Svir_26140, Svir_30480.
